Sucrose metabolism in Arabidopsis lyrata subsp. lyrata

Class: Glycan biosynthesis. Proteins placed by automatic annotation (unreviewed entries).

Other members. Genes: ARALYDRAFT_471107 (D7KKK0), SUC2 (ARALYDRAFT_472513, D7KLU6), ARALYDRAFT_676082 (D7KTR6), SUC1 (ARALYDRAFT_895034, D7KYZ6), ARALYDRAFT_476315 (D7KYZ7), ARALYDRAFT_911231 (D7LXB9), ATSUC6 (ARALYDRAFT_487420, D7LZ46), ARALYDRAFT_497263 (D7MWE1)
